LOC104802602 targets
Tarenaya hassleriana, PlantRegMap

Product: calmodulin-binding transcription activator 5
Method: promoter motif matches that lie in conserved elements or pass the FunTFBS conservation filter

Targets with a functional binding site (FunTFBS) (53):
LOC104822933, LOC104812176, LOC104801037, LOC104814203, LOC104801395, LOC104816200, LOC104816961, LOC104819745, LOC104799560, LOC104817654, LOC104824392, LOC104809672, LOC104804269, LOC104803095, LOC104800244, LOC104819860, LOC104809422, LOC104810185, LOC104827092, LOC104804502, LOC104827082, LOC104814517, LOC104817285, LOC104824308, LOC104811970,
LOC104818946, LOC104802733, LOC104803255, LOC104802525, LOC104808768, LOC104826917, LOC104824465, LOC104808761, LOC104801353, LOC104801451, LOC104812168, LOC104820844, LOC104815009, LOC104820998, LOC104804161, LOC104818412, LOC104802350, LOC104808118, LOC104826227, LOC104799275, LOC104820845, LOC104821632, LOC104802618, LOC104799882, LOC104811263,
LOC104826226, LOC104820233, LOC104818233

Targets with a motif in a conserved element (216):
TRNAI-AAU, LOC104817599, LOC104820974, LOC104822281, LOC104805670, LOC104818640, LOC104820355, LOC104800772, LOC104819307, LOC104808722, LOC104803104, LOC104820128, LOC104820512, LOC104813669, LOC104805770, LOC104806877, LOC104819200, LOC104814891, LOC104813114, LOC104805655, LOC104826985, LOC104816353, LOC104806670, LOC104810820, LOC104802359,
LOC104823157, LOC104806948, TRNAL-AAG, LOC104822042, LOC104822753, LOC104822177, LOC104820880, LOC104805610, LOC104821092, LOC104799425, LOC104825448, LOC104807727, LOC104804086, LOC104811821, LOC104826427, TRNAP-UGG, LOC104811479, LOC104815238, LOC104798453, LOC104799404, LOC104807246, LOC104798397, LOC104803271, LOC104802850, LOC104803814,
LOC104824000, LOC104816122, LOC104800379, LOC104818650, LOC104805831, LOC104807950, LOC104826541, LOC104818041, TRNAS-GCU, LOC104815006, LOC104826986, LOC104803607, LOC104825109, LOC104799343, LOC104821022, LOC104817359, TRNAS-AGA, LOC104819756, LOC104819800, LOC104813178, LOC104821364, LOC104813422, LOC104823503, LOC104819537, LOC104825206,
LOC104804820, LOC104817023, LOC104817958, LOC104820999, LOC104802698, LOC104816315, LOC104818086, LOC104817148, LOC104801690, LOC104811287, LOC104823786, LOC104807937, LOC104805656, LOC104801534, LOC104824936, LOC104817575, LOC104814512, LOC104802015, LOC104820924, LOC104817677, LOC104817367, LOC104800852, LOC104806204, LOC104800770, LOC104826604,
LOC104826874, LOC104810959, LOC104807596, LOC104815005, LOC104806784, TRNAG-GCC, LOC104813128, LOC104826021, LOC104820514, LOC104822886, LOC104800115, LOC104806540, LOC104810557, LOC104818043, LOC104820884, LOC104802075, LOC104815144, LOC104813434, TRNAD-GUC, LOC104805632, LOC104818984, LOC104816649, LOC104808457, LOC104814893, LOC104800077,
LOC104813495, LOC104801114, LOC104825110, LOC104809982, LOC104817989, LOC104818790, LOC104816576, LOC104815573, LOC104813511, LOC104820423, LOC104814965, LOC104826428, LOC104798500, LOC104815827, LOC104813632, LOC104822311, LOC104817873, LOC104823396, LOC104811281, LOC104818222, LOC104826168, LOC104822727, LOC104802995, LOC104812988, LOC104802771,
LOC104802970, LOC104821824, LOC104803317, LOC104813182, LOC104820973, LOC104804694, LOC104814016, LOC104820808, LOC104808387, LOC104812842, LOC104802042, LOC104823066, LOC104811733, TRNAG-UCC, LOC104816396, LOC104809291, LOC104813597, LOC104810834, LOC104804762, LOC104810806, LOC104816095, LOC104815435, LOC104810276, LOC104821071, LOC104809970,
LOC104805922, LOC104808589, LOC104807342, LOC104807745, LOC104811436, LOC104815482, LOC104812060, LOC104810867, TRNAC-GCA, LOC104823905, LOC104800979, LOC104815437, LOC104805703, LOC104801941, LOC104824025, LOC104800404, LOC104817835, LOC104815462, LOC104818158, LOC104825665, LOC104820810, LOC104823904, LOC104804549, LOC104827287, LOC104824522,
LOC104801689, LOC104805958, LOC104822232, LOC104810709, LOC104826295, LOC104816000, LOC104821825, LOC104811278, LOC104824406, LOC104800992, LOC104812473, LOC104812845, LOC104823333, LOC104825809, LOC104800752, LOC104806359
